Exd2
Organism: Mus musculus (translated from human by orthology)
Evidence: text mining, prediction, high-throughput screens or automatic expansion of pathway diagrams; not curated as such by hand
Identifier: Q8VEG4
Protein name: Exonuclease 3'-5' domain-containing protein 2

Text-mined or predicted regulation:
- Transcription factors without a cited paper, each regulates transcription of Exd2: Ctcf [ARACNe-GTEx, PAZAR, DoRothEA confidence D]; Egr1, Ets1, Foxa1, Foxp1, Gata3, Hnf4a, Sox2, Stat1, Tfap2c [PAZAR, DoRothEA confidence D]